A KEGG organism pathway
Organism: Coccidioides posadasii (Eukaryotes > Fungi > Ascomycetes > Eurotiomycetes)
Projected from a reference pathway through KEGG orthologs, so not all of it need apply to this organism.

Interactions and regulation (reference wiring, genes placed by orthology):
- CPC735_003460 [CSNK1] inhibits CPC735_060100 [STE2] and CPC735_027130 [STE3] by phosphorylation.
- CPC735_034550 [NEDD4] inhibits CPC735_060100 [STE2] and CPC735_027130 [STE3] by ubiquitination.
- CPC735_032580 [RGA1_2] inhibits CPC735_055160 [CDC42].
- CPC735_055160 [CDC42] activates the complex of CPC735_051580 [PAK1] + CPC735_027630 [CLA4] and CPC735_037120 [BNI1].
- CPC735_062600 [BEM1] binds CPC735_055160 [CDC42], the complex of CPC735_051580 [PAK1] + CPC735_027630 [CLA4] and CPC735_048960 [CDC24].
- CPC735_048960 [CDC24] activates CPC735_055160 [CDC42].
- CPC735_051580 [PAK1] activates CPC735_025960 [STE11] by phosphorylation.
- CPC735_025960 [STE11] activates CPC735_056940 [STE7] by phosphorylation.
- CPC735_056940 [STE7] activates CPC735_047700 [ERK] by phosphorylation.
- CPC735_047700 [ERK] activates CPC735_037120 [BNI1] and CPC735_026210 [STE12] by phosphorylation.
- CPC735_026210 [STE12] binds CPC735_024500 [MCM1].
- CPC735_017840 [STE50] binds CPC735_025960 [STE11].
- CPC735_061830 [PTP2_3] inhibits CPC735_047700 [ERK] by dephosphorylation.
- CPC735_045580 [MSG5] inhibits CPC735_047700 [ERK] by dephosphorylation.
- The complex of CPC735_069980 [GNG] + CPC735_016500 [GNB1] activates the complex of CPC735_051580 [PAK1] + CPC735_027630 [CLA4].
- CPC735_007920 [PDPK1] activates CPC735_016210 [PRKCA] by phosphorylation.
- CPC735_016210 [PRKCA] activates CPC735_005260 [BCK1] by phosphorylation.
- CPC735_005260 [BCK1] activates CPC735_004680 [MKK1_2] by phosphorylation.
- CPC735_004680 [MKK1_2] activates CPC735_045500 [MAPK7] by phosphorylation.
- CPC735_045500 [MAPK7] activates CPC735_043100 [RLM1] by phosphorylation.
- CPC735_045500 [MAPK7] activates CPC735_073890 [PAF1].
- CPC735_045500 [MAPK7] indirectly inhibits CPC735_052410 [MIH1].
- CPC735_052410 [MIH1] activates the complex of CPC735_052210 [CDC28] + CPC735_048300 [CLB2] by dephosphorylation.
- CPC735_073890 [PAF1] induces expression of CPC735_047360 [1,3-beta-glucan synthase].
- CPC735_043100 [RLM1] induces expression of CPC735_047360 [1,3-beta-glucan synthase].
- CPC735_061830 [PTP2_3] inhibits CPC735_045500 [MAPK7] by dephosphorylation.
- CPC735_045580 [MSG5] inhibits CPC735_045500 [MAPK7] by dephosphorylation.
- CPC735_031490 [WSC]/CPC735_047020 [WSC] activates CPC735_032050 [ROM1_2].
- CPC735_032050 [ROM1_2] activates CPC735_003490 [RHOA].
- CPC735_003490 [RHOA] activates CPC735_016210 [PRKCA] and CPC735_037120 [BNI1].
- CPC735_059620 [SAC7] inhibits CPC735_003490 [RHOA].
- CPC735_032190 [SHO1] activates CPC735_055160 [CDC42].
- CPC735_032190 [SHO1] binds CPC735_025960 [STE11], CPC735_017840 [STE50] and CPC735_010580 [PBS2].
- CPC735_055160 [CDC42] activates the complex of CPC735_027630 [CLA4] + CPC735_051580 [PAK1].
- CPC735_055160 [CDC42] binds CPC735_017840 [STE50].
- The complex of CPC735_027630 [CLA4] + CPC735_051580 [PAK1] activates CPC735_025960 [STE11] by phosphorylation.
- CPC735_025960 [STE11] activates CPC735_010580 [PBS2] by phosphorylation.
- CPC735_010580 [PBS2] activates CPC735_025180 [P38] by phosphorylation.
- CPC735_025180 [P38] inhibits CPC735_005870 [SKO1] and the complex of CPC735_024730 [HSL1] + CPC735_015820 [PRMT5] by phosphorylation.
- CPC735_005870 [SKO1] activates the complex of CPC735_065840 [SSN6] + CPC735_037420 [TUP1].
- The complex of CPC735_024730 [HSL1] + CPC735_015820 [PRMT5] inhibits CPC735_054070 [SWE1].
- CPC735_054070 [SWE1] inhibits the complex of CPC735_052210 [CDC28] + CPC735_048300 [CLB2] by phosphorylation.
- CPC735_067550 [OPY2] binds CPC735_017840 [STE50].
- CPC735_015160 [YPD1] inhibits CPC735_032200 [SSK1] by phosphorylation.
- CPC735_032200 [SSK1] activates CPC735_033180 [SSK2] by phosphorylation.
- CPC735_033180 [SSK2] activates CPC735_010580 [PBS2] by phosphorylation.
- CPC735_017520 [PTC1] inhibits CPC735_025180 [P38] by dephosphorylation.
- CPC735_061830 [PTP2_3] inhibits CPC735_025180 [P38] by dephosphorylation.
- CPC735_032190 [SHO1] activates CPC735_048960 [CDC24].
- CPC735_055160 [CDC42] activates CPC735_051580 [PAK1] and CPC735_072450 [YWHAE]/CPC735_001150 [YWHAE].
- CPC735_072450 [YWHAE]/CPC735_001150 [YWHAE] activates CPC735_051580 [PAK1].
- CPC735_017840 [STE50] activates CPC735_025960 [STE11].
- CPC735_067550 [OPY2] activates CPC735_017840 [STE50].

Genes:
- CPC735_060100: Fungal pheromone mating factor STE2 GPCR family protein [K11213]
- CPC735_027130: Pheromone A receptor family protein [K04627]
- CPC735_003460: casein kinase, putative [K02218; EC 2.7.11.1]
- CPC735_034550: E3 ubiquitin--protein ligase pub3, putative [K10591; EC 2.3.2.26]
- CPC735_016500: Guanine nucleotide-binding protein beta subunit, putative [K04536]
- CPC735_069980: guanine nucleotide-binding protein subunit gamma, putative [K07973]
- CPC735_020180: Developmental regulator flbA, putative [K19838]
- CPC735_048960: RhoGEF domain containing protein [K11236]
- CPC735_055160: GTP binding protein Cdc42, putative [K04393]
- CPC735_032580: RhoGAP domain containing protein [K19839]
- CPC735_062600: Variant SH3 domain containing protein [K11237]
- CPC735_051580: PAK kinase, putative [K04409; EC 2.7.11.1]
- CPC735_027630: protein kinase CHM1, putative [K19833; EC 2.7.11.1]
- CPC735_037120: Cytokinesis protein sepA, putative [K11238]
- CPC735_025960: MAPKK kinase, putative [K11228; EC 2.7.11.25]
- CPC735_017840: Ste50p, putative [K19841]
- CPC735_056940: MAP kinase kinase, putative [K11226; EC 2.7.12.2]
- CPC735_047700: mitogen-activated protein kinase, putative [K04371; EC 2.7.11.24]
- CPC735_061830: Protein-tyrosine phosphatase domain containing protein [K19806; EC 3.1.3.48]
- CPC735_045580: Dual specificity phosphatase, catalytic domain containing protein [K11240; EC 3.1.3.48]
- CPC735_026210: Transcription factor SteA, putative [K11215]
- CPC735_024500: SRF-type transcription factor family protein [K12412]
- CPC735_052210: Cell division control protein 2, putative [K04563; EC 2.7.11.22]
- CPC735_031490: WSC domain containing protein [K11244]
- CPC735_047020: WSC domain containing protein [K11244]
- CPC735_032050: CNH domain containing protein [K19842]
- CPC735_044390: Phosphatidylinositol 3- and 4-kinase family protein [K00888; EC 2.7.1.67]
- CPC735_057190: Phosphatidylinositol-4-phosphate 5-Kinase family protein [K00889; EC 2.7.1.68]
- CPC735_003490: RhoA protein, putative [K04513]
- CPC735_059620: RhoGAP domain containing protein [K19845]
- CPC735_016210: Protein kinase C-like, putative [K02677; EC 2.7.11.13]
- CPC735_007920: kinase domain containing protein [K06276; EC 2.7.11.1]
- CPC735_005260: Protein kinase domain containing protein [K11229; EC 2.7.11.25]
- CPC735_004680: kinase domain containing protein [K08294; EC 2.7.12.2]
- CPC735_045500: Mitogen-activated protein kinase SLT2/MPK1, putative [K04464; EC 2.7.11.24]
- CPC735_043100: SRF-type transcription factor family protein [K09265]
- CPC735_047360: 1,3-beta-glucan synthase [K00706; EC 2.4.1.34]
- CPC735_073890: hypothetical protein [K15174]
- CPC735_052410: M-phase inducer phosphatase, putative [K02555; EC 3.1.3.48]
- CPC735_048300: G2/mitotic-specific cyclin B, putative [K23469]
- CPC735_032190: SH3 domain containing protein [K11246]
- CPC735_067550: hypothetical protein [K19850]
- CPC735_015160: Hpt domain containing protein [K11232]
- CPC735_032200: Two-component response regulator SSK1p, putative [K11233]
- CPC735_033180: kinase domain containing protein [K11230; EC 2.7.11.25]
- CPC735_010580: kinase domain containing protein [K11227; EC 2.7.12.2]
- CPC735_025180: Mitogen-activated protein kinase, putative [K04441; EC 2.7.11.24]
- CPC735_017520: Protein phosphatase 2C domain containing protein [K19704; EC 3.1.3.16]
- CPC735_011590: glycerol-3-phosphate dehydrogenase, putative [K00006; EC 1.1.1.8]
- CPC735_012670: Catalase A, putative [K03781; EC 1.11.1.6]
- CPC735_073920: catalase, putative [K03781; EC 1.11.1.6]
- CPC735_005870: conserved hypothetical protein [K09051]
- CPC735_065840: tetratricopeptide repeat containing protein [K06665]
- CPC735_037420: transcriptional repressor rco-1, putative [K06666]
- CPC735_024730: kinase domain containing protein [K02515; EC 2.7.11.-]
- CPC735_015820: Skb1 methyltransferase family protein [K02516; EC 2.1.1.320]
- CPC735_054070: protein kinase, putative [K03114; EC 2.7.11.1]
- CPC735_072450: 14-3-3 protein, putative [K06630]
- CPC735_001150: 14-3-3 protein, putative [K06630]

Name of this pathway: MAPK signaling pathway - yeast - Coccidioides posadasii
KEGG pathway cpw04011
Class: Environmental Information Processing > Signal transduction

The S. cerevisiae genome encodes multiple MAP kinase orthologs. One (Fus3) mediates cellular response to peptide pheromones. Another (Kss1) permits adjustment to nutrient limiting conditions. A third (Hog1) is necessary for survival under hyperosmotic conditions. A fourth (Slt2/Mpk1) is required for repair of injuries to the cell wall. As in mammalian cells, these pathways consist of a conserved module in which three kinases phosphorylate each other in sequence. The MAPK is phosphorylated by the MAPK/ERK kinase (MAPKK/MEK), which is itself phosphorylated by a MEK kinase (MAPKKK/MEKK).
